Purine salvage in Winkia neuii UMB0125

Genome GCF_002860645.2 (Actinomycetota); 4 of 5 orthologous groups present.

- DeoD, Purine-nucleoside phosphorylase (COG0813; EC 2.4.2.1): CYJ20_RS09885 (WP_070424964.1, 239 aa)
  (1) a purine D-ribonucleoside + phosphate = a purine nucleobase + alpha-D-ribose 1-phosphate. (2) a purine 2'-deoxy-D-ribonucleoside + phosphate = a purine nucleobase + 2-deoxy-alpha-D-ribose 1-phosphate
- Apt, Adenine/guanine phosphoribosyltransferases (COG0503; EC 2.4.2.7): CYJ20_RS05330 (WP_004805159.1, 177 aa)
  AMP + diphosphate = 5-phospho-alpha-D-ribose 1-diphosphate + adenine
- HptA, Hypoxanthine-guanine phosphoribosyltransferase (COG0634; EC 2.4.2.8): CYJ20_RS08395 (WP_040315281.1, 183 aa)
  IMP + diphosphate = hypoxanthine + 5-phospho-alpha-D-ribose 1-diphosphate
- Hpt1, Hypoxanthine phosphoribosyltransferase (COG2236; EC  2.4.2.8;EC 2.4.2.22): CYJ20_RS09835 (WP_004808061.1, 176 aa)
  IMP + diphosphate = hypoxanthine + 5-phospho-alpha-D-ribose 1-diphosphate; XMP + diphosphate = xanthine + 5-phospho-alpha-D-ribose 1-diphosphate
Not found in this genome: XapA (COG0005)
